Gut microbiome atlas model msp_0476: Butanoate metabolism
Organism: Muribaculaceae bacterium sp5 (metagenomic species pangenome msp_0476)
8 reactions.
The model file names no subsystems; reactions are grouped by the subsystem or pathway that their identifiers have in BiGG, VMH, KEGG or MetaCyc, so a group may be only a fragment of its pathway.

- NAD + CoA + Butanal => NADH + H+ + Butyryl-CoA in the cytosol. butyraldehyde:NAD+ oxidoreductase (CoA-acetylating) (EC 1.2.1.10, 1.2.1.57), no gene assigned.
- Phosphate + H+ + Butyryl-CoA <=> CoA + Butanoylphosphate in the cytosol. Butanoyl-CoA:orthophosphate butanoyltransferase (EC 2.3.1.19), no gene assigned.
- Acetate + Butyryl-CoA => Acetyl-CoA + Butyrate in the cytosol. Butanoyl-CoA:acetate CoA-transferase (EC 2.8.3.8), no gene assigned.
- Acetyl-CoA + 4-Hydroxybutanoate <=> Acetate + 4-Hydroxybutyryl-CoA in the cytosol. acetyl-CoA: 4-hydroxybutanoate CoA transferase (EC 2.8.3.-), no gene assigned.
- 4-Hydroxybutyryl-CoA <=> H2O + 3-Butenoyl-CoA in the cytosol. 4-hydroxybutyryl-CoA dehydratase (EC 4.2.1.120), no gene assigned.
- 3-Butenoyl-CoA <=> Crotonyl-CoA in the cytosol. Vinylacetyl-CoA delta3-delta2-isomerase (EC 5.3.3.3), no gene assigned.
- NADH + H+ + 4-Oxobutanoate => NAD + 4-Hydroxybutanoate in the cytosol. 4-Hydroxybutanoate:NAD+ oxidoreductase (EC 1.1.1.61), no gene assigned.
- H2O + NAD + 3-Butyn-1-al => NADH + 2 H+ + 3-Butynoate in the cytosol. 3-Butyn-1-al:NAD+ oxidoreductase (EC 1.2.1.3), no gene assigned.